MapMan bin: Coenzyme metabolism > coenzyme A biosynthesis > phosphopantothenoylcysteine synthetase
Species: Trochodendron aralioides
Database: MapMan bin assignment (PLAZA 5.0)
Identifier: 7.4.3
Parent bin: Coenzyme metabolism > coenzyme A biosynthesis

Genes assigned to this bin (2):
- TAR381G1034
- TAR625G0437
